One subsystem of Path2Models BMID000000142304, a genome-scale metabolic model of Thielavia terrestris (strain ATCC 38088 / NRRL 8126): 7 reactions and 11 genes.
The model assigns no subsystems; reactions are grouped by the KEGG pathway of their KEGG reaction, so a group may be only a fragment of its pathway. Arrows are two-way because the pipeline did not curate directions.

reaction | equation | compartment | EC | gene rule | PMID
L-glutamate:NAD+ oxidoreductase (deaminating) | H2O + NAD(+) + L-glutamate <-> H(+) + NADH(2-) + NH4(+) + 2-oxoglutarate | intracellular | 1.4.1.2, 1.4.1.3, 1.4.1.4 | THITE_2119193 or THITE_2107687 or THITE_2124366 | -
L-Alanine:NAD+ oxidoreductase (deaminating) | H2O + L-alanine zwitterion + NAD(+) <-> H(+) + NADH(2-) + NH4(+) + pyruvate | intracellular | 1.4.1.1 | THITE_2109783 or THITE_2123604 | -
L-Cysteine:oxygen oxidoreductase | H(+) + 3-sulfino-L-alanine <-> dioxygen + L-cysteine zwitterion | intracellular | 1.13.11.20 | THITE_2114893 | -
3-Sulfo-L-alanine carboxy-lyase (taurine-forming) | H(+) + L-cysteate(1-) <-> CO(2) + taurine | intracellular | 4.1.1.-, 4.1.1.15, 4.1.1.29 | THITE_2117395 or THITE_2124608 | -
3-Sulfino-L-alanine carboxy-lyase | H(+) + 3-sulfino-L-alanine <-> CO(2) + hypotaurine zwitterion | intracellular | 4.1.1.15, 4.1.1.29 | THITE_2117395 or THITE_2124608 | -
(5-L-glutamyl)-peptide:taurine 5-glutamyltransferase | taurine + (5-L-Glutamyl)-peptide <-> a peptide + 5-Glutamyl-taurine | intracellular | 2.3.2.2 | THITE_2108558 or THITE_2152403 | -
ATP:acetate phosphotransferase | acetyl phosphate(2-) + ADP <-> acetate + ATP | intracellular | 2.7.2.1, 2.7.2.15 | THITE_2113096 | -

Genes: THITE_2119193, THITE_2107687, THITE_2124366, THITE_2114893, THITE_2117395, THITE_2124608, THITE_2108558, THITE_2152403, THITE_2113096, THITE_2109783, THITE_2123604

Subsystem: Taurine and hypotaurine metabolism